Beta-alanine biosynthesis III

Organism: Medicago truncatula
Source: Plant Reactome R-MTR-1119297; GO: beta-alanine biosynthetic process (GO:0019483)

Inferred computationally, by protein orthology, from the curated rice pathway; names of forms and residue numbers follow that pathway's proteins.

Part of: Amino acid biosynthesis

Steps, following the curated links (steps without a link are placed after those that make their inputs):

Step 1: Conversion of uracil to dihydrouracil
NADPH + Ura -> 5,6-Dihydrouracil + NADP+
Takes place in: plastid stroma
Catalysed by: LOC11414639, dihydropyrimidine dehydrogenase (NADP+) activity (EC 1.3.1.2)
Where:
  Ura = uracil

Step 2: Conversion of dihydrouracil to ureidopropionate
H2O + 5,6-Dihydrouracil -> UPROP
Takes place in: cytosol
Catalysed by: Homologues of dihydropyrimidinase, dihydropyrimidinase activity (EC 3.5.2.2)
Where:
  UPROP = N-carbamoyl-beta-alaninate
  Homologues of dihydropyrimidinase = any of LOC11434280, LOC11421464
Next: step 3

Step 3: Formation of Beta-alanine from ureidopropionate
H2O + UPROP -> NH3 + CO2 + b-Ala
Takes place in: cytosol
Catalysed by: Homologues of Beta-ureidopropionase, beta-ureidopropionase activity (EC 3.5.1.6)
Where:
  b-Ala = beta-alanine zwitterion
  Homologues of Beta-ureidopropionase = any of LOC11406828, LOC11411828
Leads on, in another pathway, to: Beta-alanine betaine biosynthesis

Members (5): LOC11406828, LOC11411828, LOC11414639, LOC11421464, LOC11434280